Guanine degradation in Fusarium heterosporum

Class: Purine metabolism. Proteins placed by automatic annotation (unreviewed entries).

Sub-pathway: xanthine from guanine
Step 1 of 1: guanine deaminase (EC 3.5.4.3). Genes: FHETE_4777 (A0A8H5TJ92), FHETE_1083 (A0A8H5WX32)
  guanine + H2O + H(+) = xanthine + NH4(+) [RHEA:14665]
